2834112.3 (emmamglass/ProbioticsAndWomensHealth): Methane metabolism
Organism: Bacteroides propionicigenes
7 reactions and 9 genes.
The model file names no subsystems; reactions are grouped by the subsystem or pathway that their identifiers have in BiGG, VMH, KEGG or MetaCyc, so a group may be only a fragment of its pathway.
The model names genes by KEGG entries, such as bun:Bun01g_20850. These are probably homologs, not this organism's own genes.

reaction | equation | compartment | EC | gene rule | PMID
Fructose-Bisphosphate Aldolase, Putative | Glycerone-phosphate + Glyceraldehyde3-phosphate <=> D-fructose-1,6-bisphosphate | cytosol | 4.1.2.13 | bun:Bun01g_20850 | -
Fructose-1,6-Bisphosphatase, Putative / D-Fructose-1,6-Bisphosphate 1-Phosphohydrolase, Putative / Fbpase, Putative | D-fructose-1,6-bisphosphate + H2O <=> Phosphate + D-fructose-6-phosphate | cytosol | 3.1.3.11 | bun:Bun01g_23310 | -
Phosphofructokinase | ATP + D-fructose-6-phosphate <=> ADP + H+ + D-fructose-1,6-bisphosphate | cytosol | 2.7.1.11 | bhl:Bache_0556 or bun:Bun01g_37660 | -
5,10-methylenetetrahydromethanopterin:glycine hydroxymethyltransferase | H4MPT + L-Serine <=> 5,10-Methylenetetrahydromethanopterin + H2O + Glycine | cytosol | 2.1.2.-, 2.1.2.1 | bun:Bun01g_27000 or aji:C0Z10_10315 | -
S-FORMYLGLUTATHIONE-HYDROLASE-RXN | S-Formylglutathione + H2O <=> GSH + Formate + H+ | cytosol | 3.1.2.12 | pgi:PG_0425 | -
Formate dehydrogenase (NADP+) | NADP + Formate => NADPH + CO2 | cytosol | 1.17.1.10, 1.2.1.43 | dml:Dmul_27610 | -
carbon-monoxide,water:ferredoxin oxidoreductase | CO2 + 3 H+ + Reducedferredoxin <=> H2O + CO + Oxidizedferredoxin | cytosol | 1.2.7.4 | ddh:Desde_3263 | -

Genes: bun:Bun01g_23310, bhl:Bache_0556, bun:Bun01g_37660, bun:Bun01g_20850, bun:Bun01g_27000, aji:C0Z10_10315, dml:Dmul_27610, pgi:PG_0425, ddh:Desde_3263